Organism: Chryseolinea soli. Proteins placed by automatic annotation (unreviewed entries).

Member: lipid IVA 3-deoxy-D-manno-octulosonic acid transferase (EC 2.4.99.12). Genes: D4L85_02545 (A0A385SF56)
  lipid IVA (E. coli) + CMP-3-deoxy-beta-D-manno-octulosonate = alpha-Kdo-(2->6)-lipid IVA (E. coli) + CMP + H(+) [RHEA:28066]

Pathway: LPS core biosynthesis (bacterial outer membrane biogenesis) in Chryseolinea soli.
